Galactose metabolism in Brevibacillus agri BAB 2500
Subsystem of AGORA2 Brevibacillus agri BAB 2500, a genome-scale metabolic model of Brevibacillus agri BAB 2500, version 2.01. It holds 4 reactions and 5 genes.

- 2-Dehydro-3-deoxy-D-galactonate 6-phosphate <-> Glyceraldehyde 3-phosphate + Pyruvate in the cytosol. 2-dehydro-3-deoxy-6-phosphogalactonate aldolase (EC 4.1.2.21), encoded by g.25856.CDS.5439. MetaNetX MNXR55208.
- D-galactopyranose 1-phosphate + H+ + UTP <-> Diphosphate + UDP-D-galactose(2-) in the cytosol. Galactose-1-Phosphate Uridylyltransferase (EC 2.7.7.10, 2.7.7.64), encoded by g.25856.CDS.3673. Rhea 14212; KEGG R00502; MetaNetX MNXR100014.
- UDPglucose <-> UDP-D-galactose(2-) in the cytosol. UDPglucose 4-Epimerase (EC 5.1.3.2), encoded by g.25856.CDS.3669 or g.25856.CDS.3638 or g.25856.CDS.4255. KEGG R00291; MetaNetX MNXR105057.
- D-Glucose 1-phosphate + H+ + UTP -> Diphosphate + UDPglucose in the cytosol. UTP-glucose-1-phosphate uridylyltransferase (irreversible) (EC 2.7.7.64, 2.7.7.9), no gene assigned. Rhea 19892; KEGG R00289; MetaNetX MNXR100022.